Pathway: Glycine, serine and threonine metabolism - Gilvimarinus sp. DA14
KEGG pathway gil00260
Organism: Gilvimarinus sp. DA14 (Prokaryotes > Bacteria > other Gammaproteobacteria > Gilvimarinus)
The steps and any description are KEGG's general ones. This genome's genes are matched to them by orthology.
Only part of this genome's gene assignments is listed here.
Class: Metabolism > Amino acid metabolism

Threonine biosynthesis, aspartate => homoserine => threonine (module M00018, complete in this genome)
1) L-Aspartate => 4-Phospho-L-aspartate. ATP + L-Aspartate <=> ADP + 4-Phospho-L-aspartate (R00480, EC 2.7.2.4). Catalysed by aspartate kinase: NHM04_01190, NHM04_01615, NHM04_12825.
2) 4-Phospho-L-aspartate => L-Aspartate 4-semialdehyde. L-Aspartate 4-semialdehyde + Orthophosphate + NADP+ <=> 4-Phospho-L-aspartate + NADPH + H+ (R02291, EC 1.2.1.11). Catalysed by aspartate-semialdehyde dehydrogenase: asd (NHM04_04090).
3) L-Aspartate 4-semialdehyde <=> L-Homoserine. L-Homoserine + NAD+ <=> L-Aspartate 4-semialdehyde + NADH + H+ (R01773, EC 1.1.1.3). Catalysed by homoserine dehydrogenase: NHM04_04830. Alternatively: L-Homoserine + NADP+ <=> L-Aspartate 4-semialdehyde + NADPH + H+ (R01775, EC 1.1.1.3). Catalysed by homoserine dehydrogenase: NHM04_04830.
4) L-Homoserine => O-Phospho-L-homoserine. ATP + L-Homoserine <=> ADP + O-Phospho-L-homoserine (R01771, EC 2.7.1.39). Catalysed by phosphoserine / homoserine phosphotransferase: thrH (NHM04_02005).
5) O-Phospho-L-homoserine => L-Threonine. O-Phospho-L-homoserine + H2O <=> L-Threonine + Orthophosphate (R01466, EC 4.2.3.1). Catalysed by threonine synthase: thrC (NHM04_04825).

Ectoine biosynthesis, aspartate => ectoine (module M00033, complete in this genome)
1) L-Aspartate => 4-Phospho-L-aspartate. Reaction R00480 (NHM04_01190, NHM04_01615, NHM04_12825), as in step 1 of module M00018.
2) 4-Phospho-L-aspartate => L-Aspartate 4-semialdehyde. Reaction R02291 (asd), as in step 2 of module M00018.
3) L-Aspartate 4-semialdehyde => L-2,4-Diaminobutanoate. Reaction R06977.
4) L-2,4-Diaminobutanoate => N(gamma)-Acetyldiaminobutyrate. L-2,4-Diaminobutanoate + Acetyl-CoA <=> N(gamma)-Acetyldiaminobutyrate + CoA (R06978, EC 2.3.1.178). Catalysed by L-2,4-diaminobutyric acid acetyltransferase: ectA (NHM04_01600).
5) N(gamma)-Acetyldiaminobutyrate => Ectoine. N(gamma)-Acetyldiaminobutyrate <=> H2O + Ectoine (R06979, EC 4.2.1.108). Catalysed by L-ectoine synthase: NHM04_01610.

Serine biosynthesis, glycerate-3P => serine (module M00020, complete in this genome)
1) 3-Phospho-D-glycerate <=> 3-Phosphonooxypyruvate. 3-Phospho-D-glycerate + NAD+ <=> 3-Phosphonooxypyruvate + NADH + H+ (R01513, EC 1.1.1.95). Catalysed by D-3-phosphoglycerate dehydrogenase / 2-oxoglutarate reductase: serA (NHM04_09710), NHM04_17030.
2) 3-Phosphonooxypyruvate <=> O-Phospho-L-serine. O-Phospho-L-serine + 2-Oxoglutarate <=> 3-Phosphonooxypyruvate + L-Glutamate (R04173, EC 2.6.1.52). Catalysed by phosphoserine aminotransferase: NHM04_17025.
3) O-Phospho-L-serine => L-Serine. O-Phospho-L-serine + H2O <=> L-Serine + Orthophosphate (R00582, EC 3.1.3.3). Catalysed by phosphoserine phosphatase: serB (NHM04_08625); phosphoserine / homoserine phosphotransferase: thrH.

Glycine cleavage system (module M00621, complete in this genome)
1) Glycine + Lipoylprotein <=> [Protein]-S8-aminomethyldihydrolipoyllysine + CO2 (R03425, EC 1.4.4.2). Catalysed by glycine cleavage system P protein (glycine dehydrogenase): gcvP (NHM04_04630).
2) [Protein]-S8-aminomethyldihydrolipoyllysine + Tetrahydrofolate <=> Dihydrolipoylprotein + 5,10-Methylenetetrahydrofolate + Ammonia (R04125, EC 2.1.2.10). Catalysed by glycine cleavage system T protein (aminomethyltransferase): gcvT (NHM04_07960).
3) Dihydrolipoylprotein => Lipoylprotein. Dihydrolipoylprotein + NAD+ <=> Lipoylprotein + NADH + H+ (R03815, EC 1.8.1.4). Catalysed by dihydrolipoyl dehydrogenase: lpdA (NHM04_00675).
4) From the substrate of step 2: Glycine + Tetrahydrofolate => Ammonia + 5,10-Methylenetetrahydrofolate. Glycine + Tetrahydrofolate + NAD+ <=> 5,10-Methylenetetrahydrofolate + Ammonia + CO2 + NADH + H+ (R01221, EC 1.4.1.27). Catalysed by glycine cleavage system P protein (glycine dehydrogenase): gcvP; dihydrolipoyl dehydrogenase: lpdA; glycine cleavage system T protein (aminomethyltransferase): gcvT; glycine cleavage system H protein: gcvH (NHM04_07965).

Further reactions
Glycine <=> L-Serine. 5,10-Methylenetetrahydrofolate + Glycine + H2O <=> Tetrahydrofolate + L-Serine (R00945, EC 2.1.2.1). Catalysed by glycine hydroxymethyltransferase: NHM04_08390.
L-Serine => Pyruvate. L-Serine <=> Pyruvate + Ammonia (R00220, EC 4.3.1.19). Catalysed by threonine dehydratase: ilvA (NHM04_12190).
L-Threonine => 2-Oxobutanoate. L-Threonine <=> 2-Oxobutanoate + Ammonia (R00996, EC 4.3.1.19). Catalysed by threonine dehydratase: ilvA.
L-Serine => Phosphatidylserine. CDP-diacylglycerol + L-Serine <=> CMP + Phosphatidylserine (R01800, EC 2.7.8.8). Catalysed by CDP-diacylglycerol---serine O-phosphatidyltransferase: pssA (NHM04_07310).
L-Serine => L-Tryptophan. L-Serine + Indoleglycerol phosphate <=> L-Tryptophan + D-Glyceraldehyde 3-phosphate + H2O (R02722, EC 4.2.1.20). Catalysed by tryptophan synthase alpha chain: trpA (NHM04_04065); tryptophan synthase beta chain: trpB (NHM04_04070).
D-Glycerate => 3-Phospho-D-glycerate. ATP + D-Glycerate <=> ADP + 3-Phospho-D-glycerate (R01514, EC 2.7.1.31). Catalysed by D-glycerate 3-kinase: NHM04_16180.
2-Phospho-D-glycerate <=> 3-Phospho-D-glycerate (R01518, EC 5.4.2.11, 5.4.2.12). Catalysed by 2,3-bisphosphoglycerate-dependent phosphoglycerate mutase: NHM04_15730; 2,3-bisphosphoglycerate-independent phosphoglycerate mutase: gpmM (NHM04_09385).

Modules complete in this genome
Serine biosynthesis, glycerate-3P => serine (M00020)
Ectoine biosynthesis, aspartate => ectoine (M00033)
Threonine biosynthesis, aspartate => homoserine => threonine (M00018)
Glycine cleavage system (M00621)
